A KEGG organism pathway
Organism: Spirosoma montaniterrae (Prokaryotes > Bacteria > Bacteroidota > Spirosoma)
Genes are placed on KEGG's reference pathway by orthology. The organism may not use every step.

Reaction sequence 1 (genes listed for only part of it)
Step 1: Acetyl-CoA => Pyruvate. Reaction R01196 or R10866. No gene is listed for this step.
Step 2: Pyruvate => Phosphoenolpyruvate. Reaction R00199 or R00206. No gene is listed for this step.
Step 3: Phosphoenolpyruvate => Oxaloacetate. Reaction R00345. No gene is listed for this step.
- Alternative to steps 2-3: Pyruvate => Oxaloacetate. ATP + Pyruvate + HCO3- <=> ADP + Orthophosphate + Oxaloacetate (R00344, EC 6.4.1.1). Catalysed by pyruvate carboxylase: AWR27_16395.
Step 4: Oxaloacetate => (S)-Malate. (S)-Malate + NAD+ <=> Oxaloacetate + NADH + H+ (R00342, EC 1.1.1.37). Catalysed by malate dehydrogenase: AWR27_24675.
Step 5: (S)-Malate <=> Fumarate. (S)-Malate <=> Fumarate + H2O (R01082, EC 4.2.1.2). Catalysed by fumarate hydratase, class II: fumC (AWR27_04160).
Step 6: Fumarate <=> Succinate. Quinone + Succinate <=> Hydroquinone + Fumarate (R02164, EC 1.3.5.1). Catalysed by succinate dehydrogenase flavoprotein subunit: sdhA (AWR27_19305); succinate dehydrogenase iron-sulfur subunit: AWR27_19310; succinate dehydrogenase cytochrome b subunit: AWR27_19300.
Step 7: Succinate => Succinyl-CoA. ATP + Succinate + CoA <=> ADP + Orthophosphate + Succinyl-CoA (R00405, EC 6.2.1.5). Catalysed by succinyl-CoA synthetase alpha subunit: AWR27_00450; succinyl-CoA synthetase beta subunit: sucC (AWR27_08790).
Step 8: Succinyl-CoA => 2-Oxoglutarate. Reaction R01197. No gene is listed for this step.
Step 9: 2-Oxoglutarate => Isocitrate. Isocitrate + NADP+ <=> 2-Oxoglutarate + CO2 + NADPH + H+ (R00267, EC 1.1.1.42). Catalysed by isocitrate dehydrogenase: AWR27_09490, AWR27_13450.
Step 10: Isocitrate => cis-Aconitate. Isocitrate <=> cis-Aconitate + H2O (R01900, EC 4.2.1.3). Catalysed by aconitate hydratase A / 2-methylisocitrate dehydratase: AWR27_05365.
Step 11: cis-Aconitate => Citrate. Citrate <=> cis-Aconitate + H2O (R01325, EC 4.2.1.3). Catalysed by aconitate hydratase A / 2-methylisocitrate dehydratase: AWR27_05365.
Step 12: Citrate => (3S)-Citryl-CoA. Reaction R01322. No gene is listed for this step.
Step 13: (3S)-Citryl-CoA => Oxaloacetate + Acetyl-CoA. Reaction R00354. No gene is listed for this step.

Further reactions
- Acetyl-CoA => Malonyl-CoA. ATP + Acetyl-CoA + HCO3- <=> ADP + Orthophosphate + Malonyl-CoA (R00742, EC 6.4.1.2). Catalysed by acetyl-CoA carboxylase, biotin carboxylase subunit: AWR27_22105; acetyl-CoA carboxylase carboxyl transferase subunit alpha: AWR27_08980; acetyl-CoA carboxylase carboxyl transferase subunit beta: AWR27_22485; acetyl-CoA carboxylase biotin carboxyl carrier protein: AWR27_22100.
- (S)-Methylmalonyl-CoA => (R)-Methylmalonyl-CoA. (R)-Methylmalonyl-CoA <=> (S)-Methylmalonyl-CoA (R02765, EC 5.1.99.1). Catalysed by methylmalonyl-CoA/ethylmalonyl-CoA epimerase: AWR27_19145.
- (R)-Methylmalonyl-CoA <=> Succinyl-CoA (R00833, EC 5.4.99.2). Catalysed by methylmalonyl-CoA mutase: AWR27_24775.
- Acetoacetyl-CoA => Acetyl-CoA. 2 Acetyl-CoA <=> CoA + Acetoacetyl-CoA (R00238, EC 2.3.1.9). Catalysed by acetyl-CoA C-acetyltransferase: AWR27_04240, AWR27_18405.
- 10-Formyltetrahydrofolate => 5,10-Methenyltetrahydrofolate. 5,10-Methenyltetrahydrofolate + H2O <=> 10-Formyltetrahydrofolate + H+ (R01655, EC 3.5.4.9). Catalysed by methylenetetrahydrofolate dehydrogenase (NADP+) / methenyltetrahydrofolate cyclohydrolase: AWR27_06475.
- 5,10-Methenyltetrahydrofolate => 5,10-Methylenetetrahydrofolate. 5,10-Methylenetetrahydrofolate + NADP+ <=> 5,10-Methenyltetrahydrofolate + NADPH (R01220, EC 1.5.1.5). Catalysed by methylenetetrahydrofolate dehydrogenase (NADP+) / methenyltetrahydrofolate cyclohydrolase: AWR27_06475.
- 5,10-Methylenetetrahydrofolate => 5-Methyltetrahydrofolate. 5-Methyltetrahydrofolate + NAD+ <=> 5,10-Methylenetetrahydrofolate + NADH + H+ (R07168, EC 1.5.1.54). Catalysed by methylenetetrahydrofolate reductase (NADH): AWR27_08350.
- Acetate => Acetyl-CoA. ATP + Acetate + CoA <=> AMP + Diphosphate + Acetyl-CoA (R00235, EC 6.2.1.1). Catalysed by acetyl-CoA synthetase: AWR27_06405.

Name of this pathway: Carbon fixation pathways in prokaryotes - Spirosoma montaniterrae
KEGG pathway smon00720
Class: Metabolism > Energy metabolism
